EMBL GEMs Zhongshania aliphaticivorans SM2: Folate Metabolism
Organism: Zhongshania aliphaticivorans SM2
11 reactions and 11 genes.
The model file names no subsystems; reactions are grouped by the subsystem or pathway that their identifiers have in BiGG, VMH, KEGG or MetaCyc, so a group may be only a fragment of its pathway.

- 2-Amino-4-hydroxy-6-(erythro-1,2,3-trihydroxypropyl)dihydropteridine triphosphate + 3 H2O => Dihydroneopterin + 2 H+ + 3 Phosphate in the cytosol. Alkaline phosphatase  Dihydroneopterin (EC 3.1.3.1), encoded by AZF00_RS13655.
- Glycolaldehyde + H2O + Nicotinamide adenine dinucleotide => Glycolate + 2 H+ + Nicotinamide adenine dinucleotide - reduced in the cytosol. Glycolaldehyde dehydrogenase (EC 1.2.1.21), encoded by AZF00_RS13940 or WP_040802474.1.
- ATP + 2 Amino 4 hydroxy 6 hydroxymethyl 7 8 dihydropteridine => AMP + H+ + 2 Amino 4 hydroxy 6 hydroxymethyl 7 8 dihydropteridine diphosphate in the cytosol. 2-amino-4-hydroxy-6-hydroxymethyldihydropteridine diphosphokinase, encoded by folK or folK.
- 4-Aminobenzoate + 2 Amino 4 hydroxy 6 hydroxymethyl 7 8 dihydropteridine diphosphate => Dihydropteroate + Diphosphate in the cytosol. Dihydropteroate synthase (EC 2.5.1.15), encoded by folP or folK.
- 5,10-Methylenetetrahydrofolate + Nicotinamide adenine dinucleotide phosphate <=> 5,10-Methenyltetrahydrofolate + Nicotinamide adenine dinucleotide phosphate - reduced in the cytosol. Methylenetetrahydrofolate dehydrogenase (NADP) (EC 1.5.1.5), encoded by folD.
- H2O + 5,10-Methenyltetrahydrofolate <=> 10-Formyltetrahydrofolate + H+ in the cytosol. Methenyltetrahydrofolate cyclohydrolase (EC 3.5.4.9), encoded by folD.
- 10-Formyltetrahydrofolate + H2O => Formate + H+ + 5,6,7,8-Tetrahydrofolate in the cytosol. Formyltetrahydrofolate deformylase (EC 3.5.1.10), encoded by purU.
- H2O + 5,10-Methenyltetrahydrofolate => 5-Formyltetrahydrofolate + H+ in the cytosol. Tetrahydrofolate aminomethyltransferase (EC 2.1.2.10), encoded by glyA.
- 5-Formyltetrahydrofolate + H+ => H2O + 5,10-Methenyltetrahydrofolate in the cytosol. Aminomethyltransferase (EC 2.1.2.10), encoded by AZF00_RS16620.
- 5,10-Methylenetetrahydrofolate + Nicotinamide adenine dinucleotide => 5,10-Methenyltetrahydrofolate + Nicotinamide adenine dinucleotide - reduced in the cytosol. Methylenetetrahydrofolate dehydrogenase  NAD (EC 1.5.1.15), encoded by WP_081482631.1.
- 2 H+ + 5,10-Methylenetetrahydrofolate + Nicotinamide adenine dinucleotide phosphate - reduced => 5-Methyltetrahydrofolate + Nicotinamide adenine dinucleotide phosphate in the cytosol. 5 10 methylenetetrahydrofolatereductase  NADPH (EC 1.5.1.20), encoded by metF.